hydroxymethylpyrimidine salvage

Organism: Eutrema salsugineum
Source: EsalsugineumCyc enzyme list, placed on PMN pathways by enzyme name (computationally predicted pathway/genome database)

Identifier: PWY-6910
Synonyms: HMP salvage
Pathway class: Thiamine Diphosphate Salvage
Linked pathways: 4-amino-2-methyl-5-(diphosphooxymethyl)pyrimidine -> hydroxymethylpyrimidine salvage -> 4-amino-2-methyl-5-diphosphomethylpyrimidine biosynthesis
Evidence in the reference record: experimental

Summary (from the reference record of this pathway):
General Background Thiamin diphosphate, also known as vitamin B1, is known to play a fundamental role in energy metabolism. It is an essential cofactor for a variety of enzymes such as transketolase, pyruvate dehydrogenase, pyruvate decarboxylase, and α-ketoglutarate dehydrogenase [PMID 15326535]. Its discovery followed from the original early research on the anti-beriberi factor found in rice bran. Beriberi, a neurological disease, was particularly prevalent in Asia, where the refining of rice resulted in the removal of the thiamin-containing husk. Thiamin is synthesized de novo by microorganisms, plants and some lower eukaryotes (e.g. Plasmodium), but not by higher eukaryotes, which must obtain it through their diet. About This Pathway Since the de novo biosynthesis of thiamin diphosphate is a very complex process, many organisms possess various salvage pathways thart enable them to rescue thiamin fragments obtained from the environment. This pathway describes the salvage of hydroxymethylpyrimidine (HMP), a degradation product of thiamin that can be generated by thiaminase enzymes. The salvaged HMP is phosphorylated to form 4-amino-2-methyl-5-diphosphomethylpyrimidine, which is incorporated into the de novo thiamin biosynthetic pathway [PMID 18054064]. In most cases the salvage reaction is catalyzed by the biosynthetic enzyme that catalyzes the following reaction, which is part of the de novo pathway.

Reactions in order:
1. ATP + 4-amino-2-methyl-5-pyrimidinemethanol => H+ + ADP + 4-amino-2-methyl-5-(phosphooxymethyl)pyrimidine (EC 2.7.1.49; OHMETPYRKIN-RXN)
   enzyme: hydroxymethylpyrimidine kinase, encoded by THHALV10007358M.G
2. 4-amino-2-methyl-5-(phosphooxymethyl)pyrimidine + ATP => 4-amino-2-methyl-5-(diphosphooxymethyl)pyrimidine + ADP (EC 2.7.4.7; PYRIMSYN3-RXN)
   enzyme: phosphomethylpyrimidine kinase, encoded by THHALV10007358M.G

Genes (1): THHALV10007358M.G
